A KEGG organism pathway
Organism: Pseudomonas hamedanensis (Prokaryotes > Bacteria > other Gammaproteobacteria > Pseudomonas)
Projected from a reference pathway through KEGG orthologs, so not all of it need apply to this organism.
Only part of this genome's gene assignments is listed here.

Reaction sequence 1 (genes listed for only part of it)
1) GTP => Formamidopyrimidine nucleoside triphosphate. GTP + H2O <=> Formamidopyrimidine nucleoside triphosphate (R00428, EC 3.5.4.16). Catalysed by GTP cyclohydrolase IA: folE (HU739_009020), folE (HU739_013035); GTP cyclohydrolase IB: HU739_017960.
2) Formamidopyrimidine nucleoside triphosphate => 2,5-Diaminopyrimidine nucleoside triphosphate. Formamidopyrimidine nucleoside triphosphate + H2O <=> 2,5-Diaminopyrimidine nucleoside triphosphate + Formate (R05046, EC 3.5.4.16). Catalysed by GTP cyclohydrolase IA: folE; GTP cyclohydrolase IB: HU739_017960.
3) 2,5-Diaminopyrimidine nucleoside triphosphate <=> 2,5-Diamino-6-(5'-triphosphoryl-3',4'-trihydroxy-2'-oxopentyl)-amino-4-oxopyrimidine (R05048, EC 3.5.4.16). Catalysed by GTP cyclohydrolase IA: folE; GTP cyclohydrolase IB: HU739_017960.
4) 2,5-Diamino-6-(5'-triphosphoryl-3',4'-trihydroxy-2'-oxopentyl)-amino-4-oxopyrimidine => 7,8-Dihydroneopterin 3'-triphosphate. 7,8-Dihydroneopterin 3'-triphosphate + H2O <=> 2,5-Diamino-6-(5'-triphosphoryl-3',4'-trihydroxy-2'-oxopentyl)-amino-4-oxopyrimidine (R04639, EC 3.5.4.16). Catalysed by GTP cyclohydrolase IA: folE; GTP cyclohydrolase IB: HU739_017960.
5) 7,8-Dihydroneopterin 3'-triphosphate => Dihydroneopterin phosphate. Reaction R04638.
6) Dihydroneopterin phosphate => 7,8-Dihydroneopterin. Reaction R04621.
- Alternative to steps 5-6: 7,8-Dihydroneopterin 3'-triphosphate => 7,8-Dihydroneopterin. 7,8-Dihydroneopterin 3'-triphosphate + 3 H2O <=> 7,8-Dihydroneopterin + 3 Orthophosphate (R04620, EC 3.1.3.1). Catalysed by alkaline phosphatase D: HU739_013510, HU739_015255.
7) 7,8-Dihydroneopterin => 6-(Hydroxymethyl)-7,8-dihydropterin. 7,8-Dihydroneopterin <=> Glycolaldehyde + 6-(Hydroxymethyl)-7,8-dihydropterin (R03504, EC 4.1.2.25). Catalysed by 7,8-dihydroneopterin aldolase/epimerase/oxygenase: folB (HU739_026460).
8) 6-(Hydroxymethyl)-7,8-dihydropterin => 6-Hydroxymethyl-7,8-dihydropterin diphosphate. ATP + 6-(Hydroxymethyl)-7,8-dihydropterin <=> AMP + 6-Hydroxymethyl-7,8-dihydropterin diphosphate (R03503, EC 2.7.6.3). Catalysed by 2-amino-4-hydroxy-6-hydroxymethyldihydropteridine diphosphokinase: folK (HU739_024755), folK (HU739_026455).
9) From the product of step 7: 6-(Hydroxymethyl)-7,8-dihydropterin => Dihydropteroate. 6-(Hydroxymethyl)-7,8-dihydropterin + 4-Aminobenzoate <=> Dihydropteroate + H2O (R03066, EC 2.5.1.15). Catalysed by dihydropteroate synthase: folP (HU739_013735).
10) From the product of step 8: 6-Hydroxymethyl-7,8-dihydropterin diphosphate => Dihydropteroate. 6-Hydroxymethyl-7,8-dihydropterin diphosphate + 4-Aminobenzoate <=> Diphosphate + Dihydropteroate (R03067, EC 2.5.1.15). Catalysed by dihydropteroate synthase: folP.
11) Dihydropteroate => Dihydrofolate. ATP + Dihydropteroate + L-Glutamate <=> ADP + Orthophosphate + Dihydrofolate (R02237, EC 6.3.2.12, 6.3.2.17). Catalysed by dihydrofolate synthase / folylpolyglutamate synthase: folC (HU739_008085).
12) Dihydrofolate <=> Tetrahydrofolate. Tetrahydrofolate + NAD+ <=> Dihydrofolate + NADH + H+ (R00936, EC 1.5.1.3). Catalysed by dihydrofolate reductase: HU739_019425; dihydromonapterin reductase / dihydrofolate reductase: folM (HU739_013030). Alternatively: Tetrahydrofolate + NADP+ <=> Dihydrofolate + NADPH + H+ (R00939, EC 1.5.1.3). Catalysed by dihydrofolate reductase: HU739_019425; dihydromonapterin reductase / dihydrofolate reductase: folM.

Reaction sequence 2
1) GTP => Formamidopyrimidine nucleoside triphosphate. Reaction R00428 (folE, HU739_017960), as in step 1 of reaction sequence 1.
2) Formamidopyrimidine nucleoside triphosphate => 2,5-Diaminopyrimidine nucleoside triphosphate. Reaction R05046 (folE, HU739_017960), as in step 2 of reaction sequence 1.
3) 2,5-Diaminopyrimidine nucleoside triphosphate => 2,5-Diamino-6-(5'-triphosphoryl-3',4'-trihydroxy-2'-oxopentyl)-amino-4-oxopyrimidine. Reaction R05048 (folE, HU739_017960), as in step 3 of reaction sequence 1.
4) 2,5-Diamino-6-(5'-triphosphoryl-3',4'-trihydroxy-2'-oxopentyl)-amino-4-oxopyrimidine => 7,8-Dihydroneopterin 3'-triphosphate. Reaction R04639 (folE, HU739_017960), as in step 4 of reaction sequence 1.
5) 7,8-Dihydroneopterin 3'-triphosphate => 6-Carboxy-5,6,7,8-tetrahydropterin. 7,8-Dihydroneopterin 3'-triphosphate + H2O <=> 6-Carboxy-5,6,7,8-tetrahydropterin + Acetaldehyde + Triphosphate (R09959, EC 4.1.2.50). Catalysed by 6-pyruvoyltetrahydropterin/6-carboxytetrahydropterin synthase: queD (HU739_000615).
6) 6-Carboxy-5,6,7,8-tetrahydropterin => 7-Carboxy-7-carbaguanine. 6-Carboxy-5,6,7,8-tetrahydropterin <=> 7-Carboxy-7-carbaguanine + Ammonia (R10002, EC 4.3.99.3). Catalysed by 7-carboxy-7-deazaguanine synthase: queE (HU739_022670).
7) 7-Carboxy-7-carbaguanine => 7-Cyano-7-carbaguanine. 2 ATP + Ammonia + 7-Carboxy-7-carbaguanine <=> 2 AMP + 2 Diphosphate + 7-Cyano-7-carbaguanine (R09978, EC 6.3.4.20). Catalysed by 7-cyano-7-deazaguanine synthase: queC (HU739_022665).
8) 7-Cyano-7-carbaguanine => 7-Aminomethyl-7-carbaguanine. 7-Aminomethyl-7-carbaguanine + 2 NADP+ <=> 7-Cyano-7-carbaguanine + 2 NADPH + 2 H+ (R07605, EC 1.7.1.13). Catalysed by 7-cyano-7-deazaguanine reductase: queF (HU739_000355).

Reaction sequence 3
1) GTP => (8S)-3',8-Cyclo-7,8-dihydroguanosine 5'-triphosphate. GTP + S-Adenosyl-L-methionine + Reduced acceptor <=> (8S)-3',8-Cyclo-7,8-dihydroguanosine 5'-triphosphate + 5'-Deoxyadenosine + L-Methionine + Acceptor (R09394, EC 4.1.99.22). Catalysed by GTP 3',8-cyclase: moaA (HU739_006880), HU739_021335.
2) (8S)-3',8-Cyclo-7,8-dihydroguanosine 5'-triphosphate => Precursor Z. (8S)-3',8-Cyclo-7,8-dihydroguanosine 5'-triphosphate + H2O <=> Precursor Z + Diphosphate (R11372, EC 4.6.1.17). Catalysed by cyclic pyranopterin monophosphate synthase: moaC (HU739_012690).
3) Precursor Z => Molybdopterin. Precursor Z + 2 Thiocarboxy-[sulfur-carrier protein] <=> Molybdopterin + 2 Sulfur-carrier protein (R09395, EC 2.8.1.12). Catalysed by molybdopterin synthase catalytic subunit: moaE (HU739_012680).
4) Molybdopterin => Adenylated molybdopterin. ATP + Molybdopterin <=> Diphosphate + Adenylated molybdopterin (R09726, EC 2.7.7.75). Catalysed by molybdopterin adenylyltransferase: moaB (HU739_020455).
5) Adenylated molybdopterin => Molybdoenzyme molybdenum cofactor. Adenylated molybdopterin + Molybdate <=> Molybdoenzyme molybdenum cofactor + AMP + H2O (R09735, EC 2.10.1.1). Catalysed by molybdopterin molybdotransferase: HU739_020450.

Further reactions
- GTP => 2,5-Diamino-6-(5-phospho-D-ribosylamino)pyrimidin-4(3H)-one. GTP + 4 H2O <=> Formate + 2,5-Diamino-6-(5-phospho-D-ribosylamino)pyrimidin-4(3H)-one + 2 Orthophosphate (R00425, EC 3.5.4.25). Catalysed by GTP cyclohydrolase II: ribA (HU739_025745); 3,4-dihydroxy 2-butanone 4-phosphate synthase / GTP cyclohydrolase II: HU739_005750, ribB (HU739_025775).
- 7,8-Dihydroneopterin 3'-triphosphate => 6-Pyruvoyltetrahydropterin. 7,8-Dihydroneopterin 3'-triphosphate <=> 6-Pyruvoyltetrahydropterin + Triphosphate (R04286, EC 4.2.3.12). Catalysed by 6-pyruvoyltetrahydropterin/6-carboxytetrahydropterin synthase: queD.
- 7,8-Dihydroneopterin 3'-triphosphate <=> 7,8-Dihydromonapterin 3'-triphosphate (R11082, EC 5.1.99.7). Catalysed by D-erythro-7,8-dihydroneopterin triphosphate epimerase: folX (HU739_013040).
- 7,8-Dihydroneopterin => 7,8-Dihydroxanthopterin. 7,8-Dihydroneopterin + Oxygen <=> 7,8-Dihydroxanthopterin + Formate + Glycolaldehyde (R11037, EC 1.13.11.81). Catalysed by 7,8-dihydroneopterin aldolase/epimerase/oxygenase: folB.
- 7,8-Dihydroneopterin <=> 7,8-Dihydromonapterin (R11073, EC 5.1.99.8). Catalysed by 7,8-dihydroneopterin aldolase/epimerase/oxygenase: folB.
- 7,8-Dihydromonapterin => 5,6,7,8-Tetrahydromonapterin. 5,6,7,8-Tetrahydromonapterin + NADP+ <=> 7,8-Dihydromonapterin + NADPH + H+ (R11019, EC 1.5.1.50). Catalysed by dihydromonapterin reductase / dihydrofolate reductase: folM.
- Dihydrofolate <=> Folate. Dihydrofolate + NAD+ <=> Folate + NADH + H+ (R02235, EC 1.5.1.3). Catalysed by dihydrofolate reductase: HU739_019425.
- Folate => Tetrahydrofolate. Tetrahydrofolate + 2 NAD+ <=> Folate + 2 NADH + 2 H+ (R00937, EC 1.5.1.3). Catalysed by dihydrofolate reductase: HU739_019425.
- Tetrahydrofolate <=> THF-L-glutamate. ATP + Tetrahydrofolate + L-Glutamate <=> ADP + Orthophosphate + THF-L-glutamate (R00942, EC 6.3.2.17). Catalysed by dihydrofolate synthase / folylpolyglutamate synthase: folC.
- Folate => Tetrahydrofolate. Tetrahydrofolate + 2 NADP+ <=> Folate + 2 NADPH + 2 H+ (R00940, EC 1.5.1.3). Catalysed by dihydrofolate reductase: HU739_019425.
- Dihydrofolate <=> Folate. Dihydrofolate + NADP+ <=> Folate + NADPH + H+ (R02236, EC 1.5.1.3). Catalysed by dihydrofolate reductase: HU739_019425.
- Tetrahydrobiopterin => 4a-Hydroxytetrahydrobiopterin. L-Phenylalanine + Tetrahydrobiopterin + Oxygen <=> L-Tyrosine + 4a-Hydroxytetrahydrobiopterin (R07211, EC 1.14.16.1). Catalysed by phenylalanine-4-hydroxylase: phhA (HU739_010105).
- 4a-Hydroxytetrahydrobiopterin => Dihydrobiopterin. 4a-Hydroxytetrahydrobiopterin <=> Dihydrobiopterin + H2O (R04734, EC 4.2.1.96). Catalysed by 4a-hydroxytetrahydrobiopterin dehydratase: HU739_010110.
- 7,8-Dihydrobiopterin => Tetrahydrobiopterin. Tetrahydrobiopterin + NADP+ <=> 7,8-Dihydrobiopterin + NADPH + H+ (R11765, EC 1.5.1.3). Catalysed by dihydrofolate reductase: HU739_019425.
- Molybdoenzyme molybdenum cofactor => Guanylyl molybdenum cofactor. Molybdoenzyme molybdenum cofactor + GTP <=> Guanylyl molybdenum cofactor + Diphosphate (R11581, EC 2.7.7.77). Catalysed by molybdenum cofactor guanylyltransferase: mobA (HU739_020460).
- Molybdoenzyme molybdenum cofactor => Cytidylyl molybdenum cofactor. Molybdoenzyme molybdenum cofactor + CTP <=> Cytidylyl molybdenum cofactor + Diphosphate (R11582, EC 2.7.7.76). Catalysed by molybdenum cofactor cytidylyltransferase: HU739_021435.
- Chorismate => 4-Amino-4-deoxychorismate. Chorismate + L-Glutamine <=> 4-Amino-4-deoxychorismate + L-Glutamate (R01716, EC 2.6.1.85). Catalysed by para-aminobenzoate synthetase component I: pabB (HU739_008790).
- 4-Amino-4-deoxychorismate => 4-Aminobenzoate. 4-Amino-4-deoxychorismate <=> 4-Aminobenzoate + Pyruvate (R05553, EC 4.1.3.38). Catalysed by 4-amino-4-deoxychorismate lyase: pabC (HU739_021370).
- THF-polyglutamate <=> THF-polyglutamate. ATP + THF-polyglutamate(n) + L-Glutamate <=> ADP + Orthophosphate + THF-polyglutamate(n+1) (R04241, EC 6.3.2.17). Catalysed by dihydrofolate synthase / folylpolyglutamate synthase: folC.

Name of this pathway: Folate biosynthesis - Pseudomonas hamedanensis
KEGG pathway phv00790
Class: Metabolism > Metabolism of cofactors and vitamins

Modules complete in this genome
- Tetrahydrofolate biosynthesis, GTP => THF (M00126)
- Molybdenum cofactor biosynthesis, GTP => molybdenum cofactor (M00880)
- PreQ1 biosynthesis, GTP => 7-Aminomethyl-7-deazaguanine (M00988)
